L-serine biosynthesis in Haloterrigena salina JCM 13891

Class: Amino-acid biosynthesis. Proteins placed by automatic annotation (unreviewed entries).

Sub-pathway: L-serine from 3-phospho-D-glycerate
Step 1 of 3: phosphoglycerate dehydrogenase (EC 1.1.1.95). Genes: C477_04234 (M0CH15)
  (2R)-3-phosphoglycerate + NAD(+) = 3-phosphooxypyruvate + NADH + H(+) [RHEA:12641]

Not placed at a step:
Other members. Genes: C477_04269 (M0CG28)
